Pathway: Nitrogen metabolism - Nematolebias whitei (Rio pearlfish)
KEGG pathway nwh00910
Organism: Nematolebias whitei (Rio pearlfish) (Eukaryotes > Animals > Fishes > other Teleostei)
The steps and any description are KEGG's general ones. This genome's genes are matched to them by orthology.
Class: Metabolism > Energy metabolism

[Reactions]
* Ammonia => Carbamoyl phosphate. 2 ATP + Ammonia + CO2 + H2O <=> 2 ADP + Orthophosphate + Carbamoyl phosphate (R00149, EC 6.3.4.16). Catalysed by carbamoyl-phosphate synthase (ammonia): cps1 (119418844).
* Ammonia => L-Glutamine. ATP + L-Glutamate + Ammonia <=> ADP + Orthophosphate + L-Glutamine (R00253, EC 6.3.1.2). Catalysed by glutamine synthetase: 119407885, glula (119415094), 119424809.
* L-Glutamate <=> Ammonia. L-Glutamate + NAD+ + H2O <=> 2-Oxoglutarate + Ammonia + NADH + H+ (R00243, EC 1.4.1.3). Catalysed by glutamate dehydrogenase (NAD(P)+): 119413597, glud1b (119423741), 119425816.
* L-Glutamate <=> Ammonia. L-Glutamate + NADP+ + H2O <=> 2-Oxoglutarate + Ammonia + NADPH + H+ (R00248, EC 1.4.1.3). Catalysed by glutamate dehydrogenase (NAD(P)+): 119413597, glud1b, 119425816.
* CO2 => HCO3-. HCO3- + H+ <=> CO2 + H2O (R10092, EC 4.2.1.1). Catalysed by carbonic anhydrase: ca14 (119410012), ca8 (119414995), ca12 (119415757), ca5a (119416133), ca6 (119417030), car15 (119424468), ca7 (119428763); carbonic anhydrase 2: 119414365, 119414860, 119426513; carbonic anhydrase 4: ca4c (119419962), ca4a (119420212), 119423478, 119423479, ca15b (119423592).
